# Selenocompound metabolism - Mycolicibacterium smegmatis MC2 155
KEGG pathway msm00450
Organism: Mycolicibacterium smegmatis MC2 155 (Prokaryotes > Bacteria > Actinomycetota > Mycolicibacterium)
The steps and any description are KEGG's general ones. This genome's genes are matched to them by orthology.
Class: Metabolism > Metabolism of other amino acids

[Reactions]
  Hydrogen selenide => Selenophosphoric acid. ATP + Hydrogen selenide + H2O <=> AMP + Selenophosphoric acid + Orthophosphate (R03595, EC 2.7.9.3). Catalysed by selenide, water dikinase: selD (MSMEG_1852).
  L-Seryl-tRNA(Sec) + Selenophosphoric acid => L-Selenocysteinyl-tRNA(Sec). L-Seryl-tRNA(Sec) + Selenophosphoric acid <=> L-Selenocysteinyl-tRNA(Sec) + Orthophosphate (R08219, EC 2.9.1.1). Catalysed by L-seryl-tRNA(Ser) seleniumtransferase: selA (MSMEG_1850).
  Selenate => Adenylyl selenate. ATP + Selenate <=> Diphosphate + Adenylyl selenate (R04929, EC 2.7.7.4). Catalysed by bifunctional enzyme CysN/CysC: cysNC (MSMEG_4978); sulfate adenylyltransferase subunit 2: cysD (MSMEG_4979).
  Selenohomocysteine => L-Selenomethionine. Selenohomocysteine + 5-Methyltetrahydropteroyltri-L-glutamate <=> L-Selenomethionine + Tetrahydropteroyltri-L-glutamate (R09365, EC 2.1.1.13, 2.1.1.14). Catalysed by 5-methyltetrahydrofolate--homocysteine methyltransferase: metH (MSMEG_4185); 5-methyltetrahydropteroyltriglutamate--homocysteine methyltransferase: metE (MSMEG_6638).
  L-Selenomethionine => Selenomethionyl-tRNA(Met). ATP + L-Selenomethionine + tRNA(Met) <=> AMP + Diphosphate + Selenomethionyl-tRNA(Met) (R04773, EC 6.1.1.10). Catalysed by methionyl-tRNA synthetase: metG (MSMEG_5441).

[Other genes on the map]
  MSMEG_1291
  MSMEG_1516
  MSMEG_2394
  MSMEG_3125
  MSMEG_3138
  MSMEG_4538
  MSMEG_5265
  MSMEG_6933
